MapMan bin: Cell cycle organisation > organellar DNA replication > DNA recombination
Species: Quercus lobata
Database: MapMan bin assignment (PLAZA 5.0)
Identifier: 13.5.7
Parent bin: Cell cycle organisation > organellar DNA replication
Child terms with annotated genes: Cell cycle organisation > organellar DNA replication > DNA recombination > recombination mediator (Whirly) (2); Cell cycle organisation > organellar DNA replication > DNA recombination > recombination mediator (RAD52) (1); Cell cycle organisation > organellar DNA replication > DNA recombination > Holliday junction resolvase (MOC1) (1)

Cell cycle organisation > organellar DNA replication > DNA recombination > recombination mediator (Whirly) (2):
- LOC115978832 (single-stranded DNA-binding protein WHY1, chloroplastic-like)
- ATWHY2 (WHIRLY 2)

Cell cycle organisation > organellar DNA replication > DNA recombination > recombination mediator (RAD52) (1):
RAD52-2

Cell cycle organisation > organellar DNA replication > DNA recombination > Holliday junction resolvase (MOC1) (1):
LOC115981228
